# Pentose and glucuronate interconversions - Enterobacter pasteurii
KEGG pathway ept00040
Organism: Enterobacter pasteurii (Prokaryotes > Bacteria > Enterobacteria > Enterobacter)
Genes are placed on KEGG's reference pathway by orthology. The organism may not use every step.
Class: Metabolism > Carbohydrate metabolism

Glucuronate degradation, glucuronate => pyruvate + glyceraldehyde-3P (module M00061, complete in this genome)
(1) D-Glucuronate <=> D-Fructuronate (R01482, EC 5.3.1.12). Catalysed by glucuronate isomerase: uxaC (HWQ17_02605), uxaC (HWQ17_16480).
(2) D-Fructuronate <=> D-Mannonate. D-Mannonate + NAD+ <=> D-Fructuronate + NADH + H+ (R02454, EC 1.1.1.57). Catalysed by fructuronate reductase: HWQ17_02595.
(3) D-Mannonate <=> 2-Dehydro-3-deoxy-D-gluconate. D-Mannonate <=> 2-Dehydro-3-deoxy-D-gluconate + H2O (R05606, EC 4.2.1.8). Catalysed by mannonate dehydratase: uxuA (HWQ17_20745); mannonate dehydratase: rspA (HWQ17_02620).
(4) 2-Dehydro-3-deoxy-D-gluconate <=> 2-Dehydro-3-deoxy-6-phospho-D-gluconate. ATP + 2-Dehydro-3-deoxy-D-gluconate <=> ADP + 2-Dehydro-3-deoxy-6-phospho-D-gluconate (R01541, EC 2.7.1.45). Catalysed by 2-dehydro-3-deoxygluconokinase: HWQ17_11985, HWQ17_14475.
(5) 2-Dehydro-3-deoxy-6-phospho-D-gluconate <=> Pyruvate + D-Glyceraldehyde 3-phosphate. 2-Dehydro-3-deoxy-6-phospho-D-gluconate <=> D-Glyceraldehyde 3-phosphate + Pyruvate (R05605, EC 4.1.2.14). Catalysed by 2-dehydro-3-deoxyphosphogluconate aldolase / (4S)-4-hydroxy-2-oxoglutarate aldolase: kdgA (HWQ17_22300).

Galacturonate degradation, bacteria, galacturonate => pyruvate + glyceraldehyde-3P (module M00631, complete in this genome)
(1) D-Galacturonate <=> D-Tagaturonate (R01983, EC 5.3.1.12). Catalysed by glucuronate isomerase: uxaC.
(2) D-Tagaturonate => D-Altronate. D-Altronate + NAD+ <=> D-Tagaturonate + NADH + H+ (R02555, EC 1.1.1.58). Catalysed by tagaturonate reductase: HWQ17_01840.
(3) D-Altronate => 2-Dehydro-3-deoxy-D-gluconate. D-Altronate <=> 2-Dehydro-3-deoxy-D-gluconate + H2O (R01540, EC 4.2.1.7). Catalysed by altronate hydrolase: HWQ17_16485.
(4) 2-Dehydro-3-deoxy-D-gluconate <=> 2-Dehydro-3-deoxy-6-phospho-D-gluconate. Reaction R01541 (HWQ17_11985, HWQ17_14475), as in step 4 of module M00061.
(5) 2-Dehydro-3-deoxy-6-phospho-D-gluconate <=> Pyruvate + D-Glyceraldehyde 3-phosphate. Reaction R05605 (kdgA), as in step 5 of module M00061.

Further reactions
- UDP-glucose <=> UDP-glucuronate. UDP-glucose + H2O + 2 NAD+ <=> UDP-glucuronate + 2 NADH + 2 H+ (R00286, EC 1.1.1.22). Catalysed by UDPglucose 6-dehydrogenase: ugd (HWQ17_21355).
- D-Xylulose <=> D-Xylulose 5-phosphate. ATP + D-Xylulose <=> ADP + D-Xylulose 5-phosphate (R01639, EC 2.7.1.17). Catalysed by xylulokinase: xylB (HWQ17_14325).
- Pectin => Pectate. Pectin + n H2O <=> n Methanol + Pectate (R02362, EC 3.1.1.11). Catalysed by pectinesterase: HWQ17_06030.
- D-Glucose 1-phosphate => UDP-glucose. UTP + D-Glucose 1-phosphate <=> Diphosphate + UDP-glucose (R00289, EC 2.7.7.9). Catalysed by UTP--glucose-1-phosphate uridylyltransferase: galU (HWQ17_00450), galF (HWQ17_21290).
- L-Gulonate <=> D-Fructuronate. L-Gulonate + NAD+ <=> D-Fructuronate + NADH + H+ (R10848, EC 1.1.1.380). Catalysed by L-gulonate 5-dehydrogenase: HWQ17_02615.
- 3-Dehydro-L-gulonate 6-phosphate => L-Xylulose 5-phosphate. 3-Dehydro-L-gulonate 6-phosphate + H+ <=> L-Xylulose 5-phosphate + CO2 (R07125, EC 4.1.1.85). Catalysed by 3-dehydro-L-gulonate-6-phosphate decarboxylase: ulaD (HWQ17_10335).
- L-Xylulose <=> L-Xylulose 1-phosphate. ATP + L-Xylulose <=> ADP + L-Xylulose 1-phosphate (R01902, EC 2.7.1.5). Catalysed by rhamnulokinase: rhaB (HWQ17_13795).
- L-Xylulose 1-phosphate <=> Glycerone phosphate + Glycolaldehyde (R01785, EC 4.1.2.19). Catalysed by rhamnulose-1-phosphate aldolase: rhaD (HWQ17_13785).
- D-Xylonate <=> 2-Dehydro-3-deoxy-D-xylonate. D-Xylonate <=> 2-Dehydro-3-deoxy-D-xylonate + H2O (R02429, EC 4.2.1.82). Catalysed by xylonate dehydratase: yagF (HWQ17_09940).
- 2-Dehydro-3-deoxy-D-xylonate <=> Pyruvate. 2-Dehydro-3-deoxy-D-xylonate <=> Pyruvate + Glycolaldehyde (R01782, EC 4.1.2.28). Catalysed by 2-dehydro-3-deoxy-D-pentonate aldolase: yagE (HWQ17_09945).
- D-Xylose <=> D-Xylulose (R01432, EC 5.3.1.5). Catalysed by xylose isomerase: xylA (HWQ17_14320).
- 4-(4-Deoxy-alpha-D-gluc-4-enuronosyl)-D-galacturonate => 5-Dehydro-4-deoxy-D-glucuronate. 4-(4-Deoxy-alpha-D-gluc-4-enuronosyl)-D-galacturonate <=> 2 5-Dehydro-4-deoxy-D-glucuronate (R04382, EC 4.2.2.6). Catalysed by oligogalacturonide lyase: HWQ17_17800.
- 5-Dehydro-4-deoxy-D-glucuronate <=> (4S)-4,6-Dihydroxy-2,5-dioxohexanoate (R04383, EC 5.3.1.17). Catalysed by 4-deoxy-L-threo-5-hexosulose-uronate ketol-isomerase: kduI (HWQ17_17805).
- Digalacturonate => 4-Deoxy-L-threo-hex-4-enopyranuronate. Digalacturonate <=> 4-Deoxy-L-threo-hex-4-enopyranuronate + D-Galacturonate (R13198, EC 4.2.2.6). Catalysed by oligogalacturonide lyase: HWQ17_17800.
- 4-Deoxy-L-threo-hex-4-enopyranuronate <=> 5-Dehydro-4-deoxy-D-glucuronate (R13196, EC 4.2.99.25). Catalysed by unsaturated pyranuronate lyase: HWQ17_17845.
- 2-Dehydro-3-deoxy-D-gluconate <=> (4S)-4,6-Dihydroxy-2,5-dioxohexanoate. 2-Dehydro-3-deoxy-D-gluconate + NAD+ <=> (4S)-4,6-Dihydroxy-2,5-dioxohexanoate + NADH + H+ (R01542, EC 1.1.1.127). Catalysed by 2-dehydro-3-deoxy-D-gluconate 5-dehydrogenase: kduD (HWQ17_03645), kduD (HWQ17_17810).
- D-Ribulose 5-phosphate <=> D-Xylulose 5-phosphate (R01529, EC 5.1.3.1). Catalysed by ribulose-phosphate 3-epimerase: rpe (HWQ17_15105).
- D-Ribulose <=> D-Ribulose 5-phosphate. ATP + D-Ribulose <=> ADP + D-Ribulose 5-phosphate (R01526, EC 2.7.1.16). Catalysed by L-ribulokinase: araB (HWQ17_09040).
- L-Arabinose <=> L-Ribulose (R01761, EC 5.3.1.4). Catalysed by L-arabinose isomerase: araA (HWQ17_09045).
- L-Ribulose <=> L-Ribulose 5-phosphate. ATP + L-Ribulose <=> ADP + L-Ribulose 5-phosphate (R02439, EC 2.7.1.16). Catalysed by L-ribulokinase: araB.
- L-Ribulose 5-phosphate <=> L-Xylulose 5-phosphate (R03244, EC 5.1.3.22). Catalysed by L-ribulose-5-phosphate 3-epimerase: HWQ17_10330.
- L-Ribulose 5-phosphate <=> D-Xylulose 5-phosphate (R05850, EC 5.1.3.4). Catalysed by L-ribulose-5-phosphate 4-epimerase: araD (HWQ17_09050), HWQ17_10325.

Modules complete in this genome
- Glucuronate degradation, glucuronate => pyruvate + glyceraldehyde-3P (M00061)
- Galacturonate degradation, bacteria, galacturonate => pyruvate + glyceraldehyde-3P (M00631)
